Organism: Homo sapiens

Predicted complexes listed under this subunit:
ARID5B, [this subunit] [hu.MAP3]
C16orf87, MIER3, MIER1, [this subunit] [hu.MAP]
GON4L, C16orf87, MIER3, [this subunit] [hu.MAP]
C16orf87, MIER3, BAHD1, [this subunit] [hu.MAP]
C16orf87, MIER3, [this subunit], TONSL [hu.MAP]
ARID5B, C16orf87, MIER3, [this subunit] [hu.MAP]
C16orf87, MIER3, [this subunit], CRAMP1 [hu.MAP]
C16orf87, MMS22L, MIER3, [this subunit] [hu.MAP]
C16orf87, MIER3, TRIM41, [this subunit] [hu.MAP]
C16orf87, MIER3, [this subunit], MACROH2A2 [hu.MAP]
SRCAP, MIER1, BAHD1, [this subunit], H2BC13 [hu.MAP2]
RBP1, H2BC26, BAHD1, [this subunit], ANP32E, CFDP1 [hu.MAP3]
ZNHIT1, MIER1, BAHD1, [this subunit], H2BC13, ACTR6 [hu.MAP2]
C16orf87, MIER3, MIER1, BAHD1, [this subunit], H2BC13 [hu.MAP2]
RBP1, ARID5B, MIER3, MIER1, H2BC26, BAHD1, [this subunit], H2BC13, CDYL [hu.MAP3]
ARID5B, GON4L, C16orf87, MMS22L, MIER3, MIER1, BAHD1, [this subunit], TONSL, CRAMP1 [hu.MAP]
CDK1, SP1, NFYA, GATA3, CCNE1, CDK2, CDC25A, BRCA1, CCNA1, ORC2, CDKN3, [this subunit] [Compleat, NetworkBlast]
PPM1G, MCM4, MCM6, ARID5B, GON4L, C16orf87, MIER3, MIER1, BAHD1, [this subunit], CRAMP1, H2AJ, ANP32E, MACROH2A2, CDYL [hu.MAP3]

Subunit: H2BC1